Pathway: Glyoxylate and dicarboxylate metabolism - Alloalcanivorax dieselolei
KEGG pathway adi00630
Organism: Alloalcanivorax dieselolei (Prokaryotes > Bacteria > other Gammaproteobacteria > Alloalcanivorax)
Derived from the reference map by orthology, which does not show that the pathway is active here.
Class: Metabolism > Carbohydrate metabolism

Glyoxylate cycle (module M00012, complete in this genome):
Step 1: Acetyl-CoA + Oxaloacetate <=> Citrate. Citrate + CoA <=> Acetyl-CoA + H2O + Oxaloacetate (R00351, EC 2.3.3.1, 2.3.3.5). Catalysed by citrate synthase: B5T_01500, B5T_01681, gltA (B5T_02688), B5T_03090; 2-methylcitrate synthase: prpC (B5T_02361).
Step 2: Citrate <=> cis-Aconitate. Citrate <=> cis-Aconitate + H2O (R01325, EC 4.2.1.3). Catalysed by aconitate hydratase 2 / 2-methylisocitrate dehydratase: acnB (B5T_02397); aconitate hydratase A / 2-methylisocitrate dehydratase: acnA2 (B5T_03302).
Step 3: cis-Aconitate <=> Isocitrate. Isocitrate <=> cis-Aconitate + H2O (R01900, EC 4.2.1.3). Catalysed by aconitate hydratase 2 / 2-methylisocitrate dehydratase: acnB; aconitate hydratase A / 2-methylisocitrate dehydratase: acnA2.
Step 4: Isocitrate => Glyoxylate. Isocitrate <=> Succinate + Glyoxylate (R00479, EC 4.1.3.1). Catalysed by isocitrate/methylisocitrate lyase: aceA (B5T_03382).
Step 5: Acetyl-CoA + Glyoxylate <=> (S)-Malate. (S)-Malate + CoA <=> Acetyl-CoA + H2O + Glyoxylate (R00472, EC 2.3.3.9). Catalysed by malate synthase: glcB (B5T_01960).
Step 6: (S)-Malate <=> Oxaloacetate. (S)-Malate + NAD+ <=> Oxaloacetate + NADH + H+ (R00342, EC 1.1.1.37). Catalysed by malate dehydrogenase: mdh (B5T_02434).

Further reactions:
Acetyl-CoA => Acetoacetyl-CoA. 2 Acetyl-CoA <=> CoA + Acetoacetyl-CoA (R00238, EC 2.3.1.9). Catalysed by acetyl-CoA C-acetyltransferase: B5T_00675, B5T_00698, B5T_01459, B5T_02068, fadA (B5T_02906), atoB (B5T_03038), fadAx (B5T_03372).
Acetoacetyl-CoA => (R)-3-Hydroxybutanoyl-CoA. (R)-3-Hydroxybutanoyl-CoA + NADP+ <=> Acetoacetyl-CoA + NADPH + H+ (R01977, EC 1.1.1.36). Catalysed by acetoacetyl-CoA reductase: B5T_04117.
(R)-3-Hydroxybutanoyl-CoA => Crotonoyl-CoA. (R)-3-Hydroxybutanoyl-CoA <=> Crotonoyl-CoA + H2O (R03027, EC 4.2.1.55). Catalysed by 3-hydroxybutyryl-CoA dehydratase: B5T_04119.
2-Phosphoglycolate => Glycolate. 2-Phosphoglycolate + H2O <=> Glycolate + Orthophosphate (R01334, EC 3.1.3.18). Catalysed by phosphoglycolate phosphatase: B5T_02738.
Hydrogen peroxide => Oxygen. 2 Hydrogen peroxide <=> Oxygen + 2 H2O (R00009, EC 1.11.1.6). Catalysed by catalase: B5T_04271.
Glycine => L-Serine. 5,10-Methylenetetrahydrofolate + Glycine + H2O <=> Tetrahydrofolate + L-Serine (R00945, EC 2.1.2.1). Catalysed by glycine hydroxymethyltransferase: glyA (B5T_00815).
Hydroxypyruvate => D-Glycerate. D-Glycerate + NAD+ <=> Hydroxypyruvate + NADH + H+ (R01388, EC 1.1.1.29). Catalysed by glycerate dehydrogenase: hprA (B5T_04165).
Glycine => Ammonia. Glycine + Tetrahydrofolate + NAD+ <=> 5,10-Methylenetetrahydrofolate + Ammonia + CO2 + NADH + H+ (R01221, EC 1.4.1.27). Catalysed by glycine cleavage system P protein (glycine dehydrogenase) subunit 1: gcvP-2 (B5T_00298); glycine cleavage system P protein (glycine dehydrogenase) subunit 2: gcvP-1 (B5T_00299); dihydrolipoyl dehydrogenase: lpdG (B5T_02681); glycine cleavage system T protein (aminomethyltransferase): gcvT (B5T_00296); glycine cleavage system H protein: gcvH (B5T_00297).
Formate <=> CO2. Formate + NAD+ <=> H+ + CO2 + NADH (R00519, EC 1.17.1.9). Catalysed by formate dehydrogenase major subunit: fdsA (B5T_02940); formate dehydrogenase iron-sulfur subunit: fdsB (B5T_02941); formate dehydrogenase subunit delta: B5T_02939; formate dehydrogenase subunit gamma: fdsG (B5T_02942).
Glycolate <=> Glyoxylate. Glycolate + NAD+ <=> Glyoxylate + NADH + H+ (R00717, EC 1.1.1.29). Catalysed by glycerate dehydrogenase: hprA.
L-Glutamate => L-Glutamine. ATP + L-Glutamate + Ammonia <=> ADP + Orthophosphate + L-Glutamine (R00253, EC 6.3.1.2). Catalysed by glutamine synthetase: glnA (B5T_00621).
Hydroxypyruvate <=> 2-Hydroxy-3-oxopropanoate (R01394, EC 5.3.1.22). Catalysed by hydroxypyruvate isomerase: hyi (B5T_02614).
D-Glycerate => 2-Phospho-D-glycerate. D-Glycerate + ATP <=> 2-Phospho-D-glycerate + ADP (R08572, EC 2.7.1.165). Catalysed by glycerate 2-kinase: B5T_04213.
Acetate => Acetyl-CoA. ATP + Acetate + CoA <=> AMP + Diphosphate + Acetyl-CoA (R00235, EC 6.2.1.1). Catalysed by acetyl-CoA synthetase: B5T_00529, acsA (B5T_03848).
N-Formylderivatives => Formate. Formamide + H2O <=> Formate + Ammonia (R00524, EC 3.5.1.49). Catalysed by formamidase: fmdA (B5T_01055), amiF (B5T_00747).
N-Formylderivatives => Formate. 10-Formyltetrahydrofolate + H2O <=> Formate + Tetrahydrofolate (R00944, EC 3.5.1.10). Catalysed by formyltetrahydrofolate deformylase: purU (B5T_02830).
meso-Tartaric acid <=> 2-Hydroxy-3-oxosuccinate. meso-Tartaric acid + NAD+ <=> 2-Hydroxy-3-oxosuccinate + NADH + H+ (R02545, EC 1.1.1.93). Catalysed by tartrate dehydrogenase/decarboxylase / D-malate dehydrogenase: tdh (B5T_03669).
(R,R)-Tartaric acid <=> 2-Hydroxy-3-oxosuccinate. (R,R)-Tartaric acid + NAD+ <=> 2-Hydroxy-3-oxosuccinate + NADH + H+ (R06180, EC 1.1.1.93). Catalysed by tartrate dehydrogenase/decarboxylase / D-malate dehydrogenase: tdh.

Compounds on the reference map, across all species:
Oxygen; CO2; Ammonia; Pyruvate; Acetyl-CoA; L-Glutamate; 2-Oxoglutarate; Hydrogen peroxide; Acetate; Oxaloacetate; Glycine; Succinate; Glyoxylate; L-Aspartate; Formate; L-Glutamine; L-Serine; Succinyl-CoA; Propanoyl-CoA; Glycerone phosphate; Butanoyl-CoA; (S)-Malate; Citrate; Glycolate; Hydroxypyruvate; 3-Phospho-D-glycerate; Oxalate; D-Glycerate; Glycolaldehyde; Isocitrate; Oxalyl-CoA; Acetoacetyl-CoA; cis-Aconitate; meso-Tartaric acid; 2-Phospho-D-glycerate; (S)-Methylmalonyl-CoA; Formyl-CoA; Crotonoyl-CoA; Pentanoyl-CoA; (R,R)-Tartaric acid; Dihydroxyfumarate; 2-Phosphoglycolate; 4-Hydroxy-2-oxoglutarate; 2-Hydroxy-3-oxopropanoate; D-Ribulose 1,5-bisphosphate; (R)-Methylmalonyl-CoA; Ethylene glycol; Mesaconate; 3-Ethylmalate; 3-Oxalomalate; 3-Propylmalate; Formyl phosphate; 2-Hydroxy-3-oxoadipate; 2-Hydroxy-3-oxosuccinate; trans-2,3-Epoxysuccinate; (R)-3-Hydroxybutanoyl-CoA; L-threo-3-Methylaspartate; L-Malyl-CoA; Iminoaspartate; L-erythro-3-Methylmalyl-CoA; 2-Methylfumaryl-CoA; N-Formylderivatives; (2S)-Ethylmalonyl-CoA; (2S)-Methylsuccinyl-CoA; D-erythro-3-Hydroxyaspartate; (2R)-Ethylmalonyl-CoA; D-Ribulose 1-phosphate

Modules complete in this genome:
Glyoxylate cycle (M00012)
Glycine cleavage system (M00621)

Related pathways:
Glycolysis / Gluconeogenesis; Citrate cycle (TCA cycle); Pentose phosphate pathway; Ascorbate and aldarate metabolism; Fatty acid degradation; Purine metabolism; Alanine, aspartate and glutamate metabolism; Glycine, serine and threonine metabolism; Cysteine and methionine metabolism; Pyruvate metabolism; Carbon fixation by Calvin cycle; Vitamin B6 metabolism; Nitrogen metabolism
